Atrazine degradation - Marinobacter adhaerens
KEGG pathway mad00791
Organism: Marinobacter adhaerens (Prokaryotes > Bacteria > other Gammaproteobacteria > Marinobacter)
The steps and any description are KEGG's general ones. This genome's genes are matched to them by orthology.
Class: Metabolism > Xenobiotics biodegradation and metabolism

Reactions:
  Urea => CO2. Urea + H2O <=> CO2 + 2 Ammonia (R00131, EC 3.5.1.5). Catalysed by urease subunit alpha: ureC (HP15_2873); urease subunit beta: ureB (HP15_2874); urease subunit gamma: HP15_2875.
  Urea => Urea-1-carboxylate. ATP + Urea + HCO3- <=> ADP + Orthophosphate + Urea-1-carboxylate (R00774, EC 6.3.4.6). Catalysed by urea/guanidine carboxylase: HP15_3149.
  Urea-1-carboxylate => CO2. Urea-1-carboxylate + H2O <=> 2 CO2 + 2 Ammonia (R00005, EC 3.5.1.54). Catalysed by allophanate hydrolase: HP15_2883.
  Urea => HCO3-. Urea + 2 H2O <=> HCO3- + 2 Ammonia (R13420, EC 3.5.1.5). Catalysed by urease subunit alpha: ureC; urease subunit beta: ureB; urease subunit gamma: HP15_2875.
  ATP + Guanidine + HCO3- <=> ADP + Orthophosphate + Carboxyguanidine (R13626, EC 6.3.4.26). Catalysed by urea/guanidine carboxylase: HP15_3149.
